Purine salvage in Thermosphaera aggregans DSM 11486

Genome GCF_000092185.1 (Crenarchaeota); 3 of 5 orthologous groups present.

- XapA, Purine nucleoside phosphorylase (COG0005; EC 2.4.2.1): TAGG_RS05050 (WP_013129878.1, 273 aa)
  (1) a purine D-ribonucleoside + phosphate = a purine nucleobase + alpha-D-ribose 1-phosphate. (2) a purine 2'-deoxy-D-ribonucleoside + phosphate = a purine nucleobase + 2-deoxy-alpha-D-ribose 1-phosphate
- Apt, Adenine/guanine phosphoribosyltransferases (COG0503; EC 2.4.2.7): TAGG_RS06140 (WP_013130079.1, 269 aa)
  AMP + diphosphate = 5-phospho-alpha-D-ribose 1-diphosphate + adenine
- Hpt1, Hypoxanthine phosphoribosyltransferase (COG2236; EC  2.4.2.8;EC 2.4.2.22): TAGG_RS03865 (WP_052891809.1, 205 aa), TAGG_RS05055 (WP_013129879.1, 227 aa), TAGG_RS05860 (WP_013130027.1, 184 aa)
  IMP + diphosphate = hypoxanthine + 5-phospho-alpha-D-ribose 1-diphosphate; XMP + diphosphate = xanthine + 5-phospho-alpha-D-ribose 1-diphosphate
Not found in this genome: DeoD (COG0813), HptA (COG0634)
